UDP-alpha-D-glucuronate biosynthesis in Cysteiniphilum litorale

Class: Nucleotide-sugar biosynthesis. Proteins placed by automatic annotation (unreviewed entries).

Sub-pathway: UDP-alpha-D-glucuronate from UDP-alpha-D-glucose
Step 1 of 1: UDP-glucose 6-dehydrogenase (EC 1.1.1.22). Genes: ugd (GCM10010995_26550, A0A8J2Z6T4)
  UDP-alpha-D-glucose + 2 NAD(+) + H2O = UDP-alpha-D-glucuronate + 2 NADH + 3 H(+) [RHEA:23596]
